Oxidative phosphorylation in Marinobacter nitratireducens

Class: Energy metabolism. Proteins placed by automatic annotation (unreviewed entries).

Member: cytochrome-c oxidase (EC 7.1.1.9). Genes: D777_02910 (A0A072MZD3), D777_00749 (A0A072NGB0)
  4 Fe(II)-[cytochrome c] + O2 + 8 H(+)(in) = 4 Fe(III)-[cytochrome c] + 2 H2O + 4 H(+)(out) [RHEA:11436]
Other members. Genes: D777_00746 (A0A072N4G8)
